# Biosynthesis of unsaturated fatty acids - Alloalcanivorax dieselolei
KEGG pathway adi01040
Organism: Alloalcanivorax dieselolei (Prokaryotes > Bacteria > other Gammaproteobacteria > Alloalcanivorax)
Derived from the reference map by orthology, which does not show that the pathway is active here.
Class: Metabolism > Lipid metabolism

## Reactions
  Palmitoyl-CoA => Hexadecanoic acid. Palmitoyl-CoA + H2O <=> CoA + Hexadecanoic acid (R01274, EC 3.1.2.2, 3.1.2.20, 3.1.2.-). Catalysed by acyl-CoA thioesterase I: tesA (B5T_02332); acyl-CoA thioesterase II: B5T_01460, tesB (B5T_01838); acyl-CoA thioesterase: B5T_04371.
  Stearoyl-CoA => Oleoyl-CoA. Stearoyl-CoA + 2 Ferrocytochrome b5 + Oxygen + 2 H+ <=> Oleoyl-CoA + 2 Ferricytochrome b5 + 2 H2O (R02222, EC 1.14.19.1). Catalysed by stearoyl-CoA desaturase (Delta-9 desaturase): B5T_00213.
  Links Stearoyl-CoA and Oleoyl-CoA. Stearoyl-CoA + NADPH + H+ + Oxygen <=> Oleoyl-CoA + NADP+ + 2 H2O (R12048, EC 1.14.19.-). Catalysed by NADPH-dependent stearoyl-CoA 9-desaturase: desA3_2 (B5T_01454), B5T_02519; stearoyl-CoA 9-desaturase NADPH oxidoreductase: B5T_01453, B5T_02520.
  Palmitoyl-CoA => Palmitoleoyl-CoA. Palmitoyl-CoA + 2 Ferrocytochrome b5 + Oxygen + 2 H+ <=> Palmitoleoyl-CoA + 2 Ferricytochrome b5 + 2 H2O (R12173, EC 1.14.19.1). Catalysed by stearoyl-CoA desaturase (Delta-9 desaturase): B5T_00213.
